Pantothenate/CoA biosynthesis in Anaerostipes hadrus BPB5

Genome GCF_001998765.1 (Clostridia); 8 of 13 orthologous groups present.

- PanB, Ketopantoate hydroxymethyltransferase (COG0413; EC 2.1.2.11): DO83_RS04585 (WP_008394124.1, 275 aa)
  (6R)-5,10-methylene-5,6,7,8-tetrahydrofolate + 3-methyl-2-oxobutanoate + H2O = 2-dehydropantoate + (6S)-5,6,7,8-tetrahydrofolate
- PanE, Ketopantoate reductase (COG1893; EC 1.1.1.169): DO83_RS06885 (WP_077326270.1, 319 aa)
  (R)-pantoate + NADP(+) = 2-dehydropantoate + NADPH + H(+)
- PanD, Aspartate 1-decarboxylase (COG0853; EC 4.1.1.11): DO83_RS04575 (WP_009265588.1, 129 aa)
  L-aspartate + H(+) = beta-alanine + CO2
- PanC, Pantothenate synthetase (pantoate--beta-alanine ligase, AMP-forming) (COG0414; EC 6.3.2.1): DO83_RS04580 (WP_009204075.1, 280 aa)
  (R)-pantoate + beta-alanine + ATP = (R)-pantothenate + AMP + diphosphate + H(+)
- CoaA, Pantothenate kinase (COG1072; EC 2.7.1.33): DO83_RS08740 (WP_077326560.1, 251 aa)
  (R)-pantothenate + ATP = (R)-4'-phosphopantothenate + ADP + H(+)
- CoaBC, Phosphopantothenoylcysteine synthetase (COG0452; EC 4.1.1.36;EC 6.3.2.5): DO83_RS04570 (WP_008394127.1, 396 aa)
  N-[(R)-4-phosphopantothenoyl]-L-cysteine + H(+) = (R)-4'-phosphopantetheine + CO2; (R)-4'-phosphopantothenate + L-cysteine + CTP = N-[(R)-4-phosphopantothenoyl]-L-cysteine + CMP + diphosphate + H(+)
- CoaD, Phosphopantetheine adenylyltransferase (COG0669; EC 2.7.7.3): DO83_RS11660 (WP_008391617.1, 159 aa)
  (R)-4'-phosphopantetheine + ATP + H(+) = 3'-dephospho-CoA + diphosphate
- CoaE, Dephospho-CoA kinase (COG0237; EC 2.7.1.24): DO83_RS00945 (WP_077325192.1, 195 aa)
  3'-dephospho-CoA + ATP = ADP + CoA + H(+)
Not found in this genome: GadA (COG0076), aPPS (COG1701), PanK (COG5146), PoK (COG1829), CAB4 (COG1019)
